O-Antigen nucleotide sugar biosynthesis - Christiangramia salexigens
KEGG pathway grl00541
Organism: Christiangramia salexigens (Prokaryotes > Bacteria > Bacteroidota > Christiangramia)
Derived from the reference map by orthology, which does not show that the pathway is active here.
Class: Metabolism > Glycan biosynthesis and metabolism

[CMP-KDO biosynthesis, ribulose-5P => CMP-KDO (module M00063, complete in this genome)]
Step 1: D-Ribulose 5-phosphate <=> D-Arabinose 5-phosphate. D-Arabinose 5-phosphate <=> D-Ribulose 5-phosphate (R01530, EC 5.3.1.13). Catalysed by arabinose-5-phosphate isomerase: LPB144_06485.
Step 2: D-Arabinose 5-phosphate => 3-Deoxy-D-manno-octulosonate 8-phosphate. 3-Deoxy-D-manno-octulosonate 8-phosphate + Orthophosphate <=> Phosphoenolpyruvate + D-Arabinose 5-phosphate + H2O (R03254, EC 2.5.1.55). Catalysed by 2-dehydro-3-deoxyphosphooctonate aldolase (KDO 8-P synthase): LPB144_00030, LPB144_13300.
Step 3: 3-Deoxy-D-manno-octulosonate 8-phosphate => 3-Deoxy-D-manno-octulosonate. 3-Deoxy-D-manno-octulosonate 8-phosphate + H2O <=> 3-Deoxy-D-manno-octulosonate + Orthophosphate (R03350, EC 3.1.3.45). Catalysed by 3-deoxy-D-manno-octulosonate 8-phosphate phosphatase (KDO 8-P phosphatase): LPB144_02985.
Step 4: 3-Deoxy-D-manno-octulosonate => CMP-3-deoxy-D-manno-octulosonate. CTP + 3-Deoxy-D-manno-octulosonate <=> Diphosphate + CMP-3-deoxy-D-manno-octulosonate (R03351, EC 2.7.7.38). Catalysed by 3-deoxy-manno-octulosonate cytidylyltransferase (CMP-KDO synthetase): LPB144_02925.

[dTDP-L-Rha biosynthesis, Glc-1P => dTDP-L-Rha (module M00793, complete in this genome)]
Step 1: D-Glucose 1-phosphate => dTDP-glucose. dTTP + D-Glucose 1-phosphate <=> Diphosphate + dTDP-glucose (R02328, EC 2.7.7.24). Catalysed by glucose-1-phosphate thymidylyltransferase: LPB144_02055, LPB144_08470, LPB144_10650.
Step 2: dTDP-glucose => dTDP-4-oxo-6-deoxy-D-glucose. dTDP-glucose <=> dTDP-4-oxo-6-deoxy-D-glucose + H2O (R06513, EC 4.2.1.46). Catalysed by dTDP-glucose 4,6-dehydratase: LPB144_02050, LPB144_08475, LPB144_10530.
Step 3: dTDP-4-oxo-6-deoxy-D-glucose <=> dTDP-4-dehydro-beta-L-rhamnose (R06514, EC 5.1.3.13). Catalysed by dTDP-4-dehydrorhamnose 3,5-epimerase: LPB144_10520.
Step 4: dTDP-4-dehydro-beta-L-rhamnose => dTDP-L-rhamnose. dTDP-L-rhamnose + NADP+ <=> dTDP-4-dehydro-beta-L-rhamnose + NADPH + H+ (R02777, EC 1.1.1.133). Catalysed by dTDP-4-dehydrorhamnose reductase: LPB144_10525.

[UDP-GalNAcA biosynthesis, UDP-GlcNAc => UDP-GalNAcA (module M01036, complete in this genome)]
Step 1: UDP-N-acetyl-alpha-D-glucosamine => UDP-N-acetyl-2-amino-2-deoxy-D-glucuronate. UDP-N-acetyl-alpha-D-glucosamine + 2 NAD+ + H2O <=> UDP-N-acetyl-2-amino-2-deoxy-D-glucuronate + 2 NADH + 2 H+ (R00421, EC 1.1.1.136). Catalysed by UDP-N-acetyl-D-glucosamine/UDP-N-acetyl-D-galactosamine dehydrogenase: LPB144_02040, LPB144_08445.
Step 2: UDP-N-acetyl-2-amino-2-deoxy-D-glucuronate <=> UDP-N-acetyl-D-galactosaminuronic acid (R08706, EC 5.1.3.45). Catalysed by UDP-N-acetylglucosamine/UDP-N-acetyl-alpha-D-glucosaminouronate 4-epimerase: LPB144_02035.
Step 3: From the substrate of step 1: UDP-N-acetyl-alpha-D-glucosamine <=> UDP-N-acetyl-D-galactosamine (R00418, EC 5.1.3.7). Catalysed by UDP-N-acetylglucosamine/UDP-N-acetyl-alpha-D-glucosaminouronate 4-epimerase: LPB144_02035.
Step 4: UDP-N-acetyl-D-galactosamine => UDP-N-acetyl-D-galactosaminuronic acid. UDP-N-acetyl-D-galactosamine + 2 NAD+ + H2O <=> UDP-N-acetyl-D-galactosaminuronic acid + 2 NADH + 2 H+ (R06894, EC 1.1.1.-). Catalysed by UDP-N-acetyl-D-glucosamine/UDP-N-acetyl-D-galactosamine dehydrogenase: LPB144_02040, LPB144_08445.

[GDP-D-Rha4N biosynthesis, Fru-6P => GDP-D-Rha4N (module M01006, complete in this genome)]
Step 1: D-Fructose 6-phosphate => D-Mannose 6-phosphate. D-Mannose 6-phosphate <=> D-Fructose 6-phosphate (R00772, EC 5.3.1.8). Catalysed by mannose-6-phosphate isomerase: LPB144_03300.
Step 2: D-Mannose 6-phosphate <=> D-Mannose 1-phosphate (R01818, EC 5.4.2.8). Catalysed by phosphomannomutase: LPB144_01975.
Step 3: D-Mannose 1-phosphate <=> GDP-mannose. GTP + D-Mannose 1-phosphate <=> Diphosphate + GDP-mannose (R00885, EC 2.7.7.13). Catalysed by mannose-1-phosphate guanylyltransferase: LPB144_08465, LPB144_12230.
Step 4: GDP-mannose => GDP-4-dehydro-6-deoxy-D-mannose. GDP-mannose <=> GDP-4-dehydro-6-deoxy-D-mannose + H2O (R00888, EC 4.2.1.47). Catalysed by GDPmannose 4,6-dehydratase: LPB144_06670, LPB144_08460.
Step 5: GDP-4-dehydro-6-deoxy-D-mannose => GDP-4-amino-4,6-dideoxy-alpha-D-mannose. GDP-4-amino-4,6-dideoxy-alpha-D-mannose + 2-Oxoglutarate <=> GDP-4-dehydro-6-deoxy-D-mannose + L-Glutamate (R10460, EC 2.6.1.102). Catalysed by perosamine synthetase: LPB144_06685.

[Further reactions]
UDP-glucose => UDP-glucuronate. UDP-glucose + H2O + 2 NAD+ <=> UDP-glucuronate + 2 NADH + 2 H+ (R00286, EC 1.1.1.22). Catalysed by UDPglucose 6-dehydrogenase: LPB144_02045.
UDP-2-acetamido-2-deoxy-alpha-D-ribo-hex-3-uluronate => UDP-2-acetamido-3-amino-2,3-dideoxy-alpha-D-glucuronate. UDP-2-acetamido-2-deoxy-alpha-D-ribo-hex-3-uluronate + L-Glutamate <=> UDP-2-acetamido-3-amino-2,3-dideoxy-alpha-D-glucuronate + 2-Oxoglutarate (R10141, EC 2.6.1.98). Catalysed by UDP-2-acetamido-2-deoxy-ribo-hexuluronate aminotransferase: LPB144_07835.
dTDP-4-oxo-6-deoxy-D-glucose => dTDP-4-amino-4,6-dideoxy-D-galactose. dTDP-4-amino-4,6-dideoxy-D-galactose + 2-Oxoglutarate <=> dTDP-4-oxo-6-deoxy-D-glucose + L-Glutamate (R04438, EC 2.6.1.59). Catalysed by dTDP-4-amino-4,6-dideoxygalactose transaminase: LPB144_02065.
GDP-4-dehydro-6-deoxy-D-mannose => GDP-L-fucose. GDP-L-fucose + NADP+ <=> GDP-4-dehydro-6-deoxy-D-mannose + NADPH + H+ (R05692, EC 1.1.1.271). Catalysed by GDP-L-fucose synthase: LPB144_08450.
UDP-N-acetyl-alpha-D-glucosamine <=> UDP-N-acetyl-D-mannosamine (R00420, EC 5.1.3.14). Catalysed by UDP-N-acetylglucosamine 2-epimerase (non-hydrolysing): LPB144_08435.

[Modules complete in this genome]
CMP-KDO biosynthesis, ribulose-5P => CMP-KDO (M00063)
dTDP-L-Rha biosynthesis, Glc-1P => dTDP-L-Rha (M00793)
GDP-L-Fuc biosynthesis, GDP-Man => GDP-L-Fuc (M01016)
UDP-GalNAcA biosynthesis, UDP-GlcNAc => UDP-GalNAcA (M01036)
GDP-D-Rha4N biosynthesis, Fru-6P => GDP-D-Rha4N (M01006)
